L-serine biosynthesis in Cyclobacterium lianum

Class: Amino-acid biosynthesis. Proteins placed by automatic annotation (unreviewed entries).

Sub-pathway: L-serine from 3-phospho-D-glycerate
Step 1 of 3: phosphoglycerate dehydrogenase (EC 1.1.1.95); 2-oxoglutarate reductase (EC 1.1.1.399). Genes: SAMN04488057_12211 (A0A1M7QQX9)
  (2R)-3-phosphoglycerate + NAD(+) = 3-phosphooxypyruvate + NADH + H(+) [RHEA:12641]
  (R)-2-hydroxyglutarate + NAD(+) = 2-oxoglutarate + NADH + H(+) [RHEA:49612]
Step 2 of 3: phosphoserine transaminase (EC 2.6.1.52). Genes: SAMN04488057_110102 (A0A1M7PSR7)
  O-phospho-L-serine + 2-oxoglutarate = 3-phosphooxypyruvate + L-glutamate [RHEA:14329]
  4-(phosphooxy)-L-threonine + 2-oxoglutarate = (R)-3-hydroxy-2-oxo-4-phosphooxybutanoate + L-glutamate [RHEA:16573]
